Protoheme biosynthesis in Kaustia mangrovi

Class: Porphyrin-containing compound metabolism. Proteins placed by automatic annotation (unreviewed entries).

Sub-pathway: protoheme from protoporphyrin-IX
Step 1 of 1: protoporphyrin ferrochelatase (EC 4.98.1.1); coproporphyrin ferrochelatase (EC 4.99.1.9). Genes: hemH (HW532_05515, A0A7S8C2L4)
  heme b + 2 H(+) = protoporphyrin IX + Fe(2+) [RHEA:22584]
  Fe-coproporphyrin III + 2 H(+) = coproporphyrin III + Fe(2+) [RHEA:49572]
